Purine metabolism in Aquipseudomonas alcaligenes
Subsystem of KBase model GCF_001597285.1, a genome-scale metabolic model of Aquipseudomonas alcaligenes. It holds 49 reactions and 43 genes.
The model file names no subsystems; reactions are grouped by the subsystem or pathway that their identifiers have in BiGG, VMH, KEGG or MetaCyc, so a group may be only a fragment of its pathway.

reaction | equation | compartment | EC | gene rule | PMID
rxn00242_c0: guanosine-3',5'-bis(diphosphate) 3'-diphosphohydrolase | H2O + Guanosine 3',5'-bis(diphosphate) => PPi + GDP | cytosol | 3.1.7.2 | relA [A0T30_RS16390] and spoT [A0T30_RS01070] | -
rxn00097_c0: ATP:AMP phosphotransferase | ATP + AMP + H+ <=> 2 ADP | cytosol | 2.7.4.3 | adk [A0T30_RS07140] | -
rxn00131_c0: AMP phosphoribohydrolase | H2O + AMP <=> ribose-5-phosphate + Adenine | cytosol | 3.2.2.4 | amn [A0T30_RS05285] | -
rxn00139_c0: AMP:diphosphate phospho-D-ribosyltransferase | PRPP + Adenine => PPi + AMP + H+ | cytosol | 2.4.2.7, 2.4.2.8 | A0T30_RS11715 | -
rxn01138_c0: Adenosine:phosphate alpha-D-ribosyltransferase | Phosphate + Adenosine <=> Adenine + Ribose 1-phosphate | cytosol | 2.4.2.1 | A0T30_RS00630 | -
rxn01859_c0: Deoxyadenosine:orthophosphate ribosyltransferase | Phosphate + Deoxyadenosine <=> Adenine + deoxyribose-1-phosphate | cytosol | 2.4.2.1 | A0T30_RS00630 | -
rxn01446_c0: Deoxyguanosine:orthophosphate ribosyltransferase | Phosphate + Deoxyguanosine <=> Guanine + deoxyribose-1-phosphate | cytosol | 2.4.2.1, 2.4.2.4 | A0T30_RS00630 | -
rxn01548_c0: guanosine:phosphate alpha-D-ribosyltransferase | Phosphate + Guanosine <=> Guanine + Ribose 1-phosphate | cytosol | 2.4.2.1, 2.4.2.15 | A0T30_RS00630 | -
rxn00915_c0: GMP:diphosphate 5-phospho-alpha-D-ribosyltransferase | PRPP + Guanine => PPi + H+ + GMP | cytosol | 2.4.2.22, 2.4.2.7, 2.4.2.8 | A0T30_RS17265 | -
rxn00239_c0: ATP:GMP phosphotransferase | ATP + H+ + GMP <=> ADP + GDP | cytosol | 2.7.4.8 | gmk [A0T30_RS01060] | -
rxn01358_c0: inosine:phosphate alpha-D-ribosyltransferase | Phosphate + Inosine <=> HYXN + Ribose 1-phosphate | cytosol | 2.4.2.1, 2.4.2.15 | A0T30_RS00630 | -
rxn00836_c0: IMP:diphosphate phospho-D-ribosyltransferase | PRPP + HYXN => PPi + H+ + IMP | cytosol | 2.4.2.8 | A0T30_RS17265 | -
rxn00838_c0: IMP:L-aspartate ligase (GDP-forming) | GTP + L-Aspartate + IMP => Phosphate + GDP + 2 H+ + Adenylosuccinate | cytosol | 6.3.4.4 | A0T30_RS04935 | -
rxn00800_c0: N6-(1,2-dicarboxyethyl)AMP AMP-lyase (fumarate-forming) | Adenylosuccinate <=> AMP + Fumarate | cytosol | 4.3.2.2 | purB [A0T30_RS13245] | -
rxn03136_c0: 1-(5'-Phosphoribosyl)-5-amino-4-(N-succinocarboxamide)-imidazole AMP-lyase | SAICAR <=> H+ + Fumarate + AICAR | cytosol | 4.3.2.2 | purB [A0T30_RS13245] | -
rxn03137_c0: 10-Formyltetrahydrofolate:5'-phosphoribosyl-5-amino-4-imidazolecarboxamide formyltransferase | 10-Formyltetrahydrofolate + AICAR <=> Tetrahydrofolate + FAICAR | cytosol | 2.1.2.3 | purH [A0T30_RS06455] | -
rxn03004_c0: 10-Formyltetrahydrofolate:5'-phosphoribosylglycinamide formyltransferase | 10-Formyltetrahydrofolate + GAR <=> H+ + Tetrahydrofolate + N-Formyl-GAR | cytosol | 2.1.2.2 | purN [A0T30_RS16370] | -
rxn03084_c0: 5'-Phosphoribosylformylglycinamide:L-glutamine amido-ligase (ADP-forming) | H2O + ATP + L-Glutamine + N-Formyl-GAR => ADP + Phosphate + L-Glutamate + H+ + 5'-Phosphoribosylformylglycinamidine | cytosol | 6.3.5.3 | purL [A0T30_RS17610] | -
rxn02937_c0: 2-(Formamido)-N1-(5-phosphoribosyl)acetamidine cyclo-ligase (ADP-forming) | ATP + 5'-Phosphoribosylformylglycinamidine <=> ADP + Phosphate + H+ + AIR | cytosol | 6.3.3.1 | purM [A0T30_RS16365] | -
rxn00832_c0: IMP 1,2-hydrolase (decyclizing) | H2O + IMP <=> FAICAR | cytosol | 2.1.2.3, 3.5.4.10 | purH [A0T30_RS06455] | -
rxn00834_c0: IMP:NAD+ oxidoreductase | H2O + NAD + IMP <=> NADH + H+ + XMP | cytosol | 1.1.1.205 | A0T30_RS16945 and A0T30_RS01405 and guaB [A0T30_RS17640] | -
rxn00916_c0: Xanthosine-5'-phosphate:ammonia ligase (AMP-forming) | ATP + NH3 + XMP => PPi + AMP + 3 H+ + GMP | cytosol | 6.3.4.1, 6.3.5.2 | - | -
rxn01985_c0: Deoxyinosine:orthophosphate ribosyltransferase | Phosphate + Deoxyinosine <=> HYXN + deoxyribose-1-phosphate | cytosol | 2.4.2.1, 2.4.2.4 | A0T30_RS00630 | -
rxn01649_c0: Xanthosine:orthophosphate ribosyltransferase | Phosphate + Xanthosine <=> XAN + Ribose 1-phosphate | cytosol | 2.4.2.-, 2.4.2.1 | A0T30_RS00630 | -
rxn01544_c0: XMP:pyrophosphate phosphoribosyltransferase | PRPP + XAN => PPi + H+ + XMP | cytosol | 2.4.2.22, 2.4.2.8 | A0T30_RS17265 | -
rxn02938_c0: 1-(5-Phospho-D-ribosyl)-5-amino-4-imidazolecarboxylate carboxy-lyase | H+ + 5'-Phosphoribosyl-4-carboxy-5-aminoimidazole => CO2 + AIR | cytosol | 4.1.1.21 | (A0T30_RS01240 and purE [A0T30_RS01245]) or A0T30_RS01240 or purE [A0T30_RS01245] | -
rxn04457_c0: rxn04457 | 5-Hydroxy-2-oxo-4-ureido-2,5-dihydro-1H-imidazole-5-carboxylate => CO2 + (R)-Allantoin | cytosol | - | - | -
rxn00790_c0: 5-phosphoribosylamine:diphosphate phospho-alpha-D-ribosyltransferase (glutamate-amidating) | H2O + L-Glutamine + PRPP => PPi + L-Glutamate + H+ + 5-Phosphoribosylamine | cytosol | 2.4.2.14 | purF [A0T30_RS09490] | -
rxn02895_c0: 5-Phospho-D-ribosylamine:glycine ligase (ADP-forming) | ATP + Glycine + 5-Phosphoribosylamine => ADP + Phosphate + H+ + GAR | cytosol | 6.3.4.13 | purD [A0T30_RS06450] | -
rxn00237_c0: ATP:GDP phosphotransferase | ATP + GDP <=> ADP + GTP | cytosol | 2.7.4.6 | ndk [A0T30_RS17725] | -
rxn00095_c0: P1,P4-bis(5'-adenosyl)-tetraphosphate nucleotidebisphosphohydrolase | H2O + AppppA => 2 ADP | cytosol | 3.6.1.41 | A0T30_RS20105 | -
rxn01509_c0: ATP:(d)GMP phosphotransferase | ATP + H+ + dGMP <=> ADP + dGDP | cytosol | 2.7.4.12, 2.7.4.8 | gmk [A0T30_RS01060] | -
rxn01353_c0: ATP:dGDP phosphotransferase | ATP + dGDP <=> ADP + dGTP | cytosol | 2.7.4.6 | ndk [A0T30_RS17725] | -
rxn01352_c0: dGTP triphosphohydrolase | H2O + dGTP <=> Deoxyguanosine + Triphosphate | cytosol | 3.1.5.1 | dgt [A0T30_RS16675] | -
rxn03147_c0: 1-(5-Phosphoribosyl)-5-amino-4-carboxyimidazole:L-aspartate ligase (ADP-forming) | ATP + L-Aspartate + 5'-Phosphoribosyl-4-carboxy-5-aminoimidazole => ADP + Phosphate + H+ + SAICAR | cytosol | 6.3.2.6 | A0T30_RS16135 | -
rxn00515_c0: ATP:IDP phosphotransferase | ATP + IDP <=> ADP + ITP | cytosol | 2.7.4.6 | ndk [A0T30_RS17725] | -
rxn00775_c0: ADPribose ribophosphohydrolase | H2O + ADPribose => AMP + 2 H+ + ribose-5-phosphate | cytosol | 3.6.1.-, 3.6.1.13, 3.6.1.21 | nudF [A0T30_RS19330] | -
rxn05231_c0: 2'-Deoxyadenosine 5'-diphosphate:oxidized-thioredoxin 2'-oxidoreductase | ADP + trdrd => H2O + dADP + trdox | cytosol | 1.17.4.1 | A0T30_RS08440 or A0T30_RS08445 | -
rxn01127_c0: ATP:dAMP phosphotransferase | ATP + H+ + dAMP <=> ADP + dADP | cytosol | 2.7.4.11, 2.7.4.3 | adk [A0T30_RS07140] | -
rxn00839_c0: ATP:dADP phosphotransferase | ATP + dADP <=> ADP + dATP | cytosol | 2.7.4.6 | ndk [A0T30_RS17725] | -
rxn00379_c0: ATP:sulfate adenylyltransferase | ATP + Sulfate <=> PPi + APS | cytosol | 2.7.7.4 | (cysD [A0T30_RS08855] and cysD [A0T30_RS16910] and cysD [A0T30_RS05710]) or (cysN [A0T30_RS05715] and cysN [A0T30_RS16915]) | -
rxn00361_c0: ATP:adenylylsulfate 3'-phosphotransferase | ATP + APS <=> ADP + 3-phosphoadenylylsulfate + H+ | cytosol | 2.7.1.25 | cysN [A0T30_RS05715] and cysN [A0T30_RS16915] | -
rxn00303_c0: ATP:GTP 3'-diphosphotransferase | ATP + GTP <=> AMP + 2 H+ + Guanosine 5'-triphosphate,3'-diphosphate | cytosol | 2.7.6.5 | relA [A0T30_RS16390] or spoT [A0T30_RS01070] | -
rxn00065_c0: ATP diphosphate-lyase (cyclizing; 3',5'-cyclic-AMP-forming) | ATP => PPi + H+ + cAMP | cytosol | 4.6.1.1 | (A0T30_RS20260 and A0T30_RS03340 and A0T30_RS00780 and A0T30_RS15340) or (A0T30_RS20260 and A0T30_RS00780 and A0T30_RS03340 and A0T30_RS15340) | -
rxn00101_c0: Urea amidohydrolase | H2O + 2 H+ + Urea => CO2 + 2 NH3 | cytosol | 3.5.1.5 | (ureA [A0T30_RS06375] and ureC [A0T30_RS06360] and A0T30_RS06365) or (ureE [A0T30_RS18465] and ureG [A0T30_RS18475] and A0T30_RS18470 and A0T30_RS06380) | -
rxn05233_c0: 2'-Deoxyguanosine 5'-diphosphate:oxidized-thioredoxin 2'-oxidoreductase | GDP + trdrd => H2O + dGDP + trdox | cytosol | 1.17.4.1 | A0T30_RS08440 or A0T30_RS08445 | -
rxn00114_c0: ATP:carbamate phosphotransferase | ATP + CO2 + NH3 <=> ADP + 2 H+ + Carbamoylphosphate | cytosol | 2.7.2.2 | arcC [A0T30_RS00285] | -
rxn01858_c0: Deoxyadenosine aminohydrolase | H2O + H+ + Deoxyadenosine => NH3 + Deoxyinosine | cytosol | 3.5.4.4 | A0T30_RS10900 | -
rxn01137_c0: Adenosine aminohydrolase | H2O + H+ + Adenosine => NH3 + Inosine | cytosol | 3.5.4.4 | A0T30_RS10900 | -